MapMan bin: Cellular respiration > oxidative phosphorylation > ATP synthase complex > peripheral MF1 subcomplex
Species: Galdieria sulphuraria
Database: MapMan bin assignment (Mercator4 X4, Ensembl Plants 39)
Identifier: 2.4.6.2
Parent bin: Cellular respiration > oxidative phosphorylation > ATP synthase complex
Child terms with annotated genes: Cellular respiration > oxidative phosphorylation > ATP synthase complex > peripheral MF1 subcomplex > subunit alpha (1); Cellular respiration > oxidative phosphorylation > ATP synthase complex > peripheral MF1 subcomplex > subunit beta (1); Cellular respiration > oxidative phosphorylation > ATP synthase complex > peripheral MF1 subcomplex > subunit gamma (1); Cellular respiration > oxidative phosphorylation > ATP synthase complex > peripheral MF1 subcomplex > subunit delta/OSCP (1); Cellular respiration > oxidative phosphorylation > ATP synthase complex > peripheral MF1 subcomplex > subunit delta_ (1); Cellular respiration > oxidative phosphorylation > ATP synthase complex > peripheral MF1 subcomplex > subunit epsilon (1)

Cellular respiration > oxidative phosphorylation > ATP synthase complex > peripheral MF1 subcomplex > subunit alpha (1):
- Gasu_04200 (F-type H+-transporting ATPase subunit alpha)

Cellular respiration > oxidative phosphorylation > ATP synthase complex > peripheral MF1 subcomplex > subunit beta (1):
Gasu_47560

Cellular respiration > oxidative phosphorylation > ATP synthase complex > peripheral MF1 subcomplex > subunit gamma (1):
Gasu_13250

Cellular respiration > oxidative phosphorylation > ATP synthase complex > peripheral MF1 subcomplex > subunit delta/OSCP (1):
Gasu_52880

Cellular respiration > oxidative phosphorylation > ATP synthase complex > peripheral MF1 subcomplex > subunit delta_ (1):
- Gasu_47570 (F-type H+-transporting ATPase subunit delta)

Cellular respiration > oxidative phosphorylation > ATP synthase complex > peripheral MF1 subcomplex > subunit epsilon (1):
- Gasu_59360 (F-type H+-transporting ATPase subunit epsilon)
